Pantothenate and CoA biosynthesis in Empedobacter falsenii
Subsystem of 343874.12 (emmamglass/ProbioticsAndWomensHealth), a genome-scale metabolic model of Empedobacter falsenii. It holds 15 reactions and 15 genes.
The model file names no subsystems; reactions are grouped by the subsystem or pathway that their identifiers have in BiGG, VMH, KEGG or MetaCyc, so a group may be only a fragment of its pathway.
The model names genes by KEGG entries, such as efal:FH779_01010. These are probably homologs, not this organism's own genes.

- Pantoate + NADP <-> 2-Dehydropantoate + NADPH + H+ in the cytosol. (R)-Pantoate:NADP+ 2-oxidoreductase (EC 1.1.1.169), encoded by efal:FH779_01010.
- H2O + 3-Methyl-2-oxobutanoate + 5-10-Methylenetetrahydrofolate <-> Tetrahydrofolate + 2-Dehydropantoate in the cytosol. 3-CH3-2-OXOBUTANOATE-OH-CH3-XFER-RXN (EC 2.1.2.11), encoded by efal:FH779_01715.
- Pantetheine + ATP <-> Phosphopantetheine + ADP + H+ in the cytosol. ATP:pantothenate 4'-phosphotransferase (EC 2.7.1.33, 2.7.1.34), encoded by efal:FH779_16295.
- Phosphopantetheine + ATP -> PPi + Dephospho-CoA in the cytosol. Pantetheine-Phosphate Adenylyltransferase (EC 2.7.7.3), encoded by efal:FH779_13205.
- Dephospho-CoA + ATP -> ADP + CoA + H+ in the cytosol. Dephospho-Coa Kinase (EC 2.7.1.24), encoded by pdt:Prede_1602 or efal:FH779_01870.
- H2O + ACP <-> apo-ACP + 2 H+ + Phosphopantetheine in the cytosol. [Acyl-carrier-protein] 4'-pantetheine-phosphohydrolase (EC 3.1.4.14), encoded by efal:FH779_02040.
- apo-ACP + CoA <-> Adenosine 3-5-bisphosphate + ACP in the cytosol. CoA:apo-[acyl-carrier-protein] pantetheinephosphotransferase (EC 2.7.8.-, 2.7.8.7), encoded by nci:NCTC10296_00707 or efal:FH779_01350.
- N-Pantothenoylcysteine + ATP <-> ADP + H+ + (R)-4'-Phosphopantothenoyl-L-cysteine in the cytosol. ATP:pantothenate 4'-phosphotransferase (EC 2.7.1.33), encoded by efal:FH779_16295.
- (R)-4'-Phosphopantothenoyl-L-cysteine + H+ -> CO2 + Phosphopantetheine in the cytosol. N-[(R)-4'-Phosphopantothenoyl]-L-cysteine carboxy-lyase (EC 4.1.1.36), encoded by efal:FH779_09010.
- 2 Pyruvate + H+ -> ALCTT + CO2 in the cytosol. Acetolactate Synthase (EC 2.2.1.6), encoded by rub:GBA63_11955 or efal:FH779_16390 or efal:FH779_16395.
- NADPH + H+ + ALCTT <-> NADP + 2,3-Dihydroxy-isovalerate in the cytosol. 2,3-Dihydroxy-3-Methylbutanoate:Nadp+ Oxidoreductase (Isomerizing) (EC 1.1.1.86), encoded by efal:FH779_16400.
- 2,3-Dihydroxy-isovalerate -> H2O + 3-Methyl-2-oxobutanoate in the cytosol. 2,3-Dihydroxy-3-methylbutanoate hydro-lyase (EC 4.2.1.9), encoded by efal:FH779_16385.
- PAN [extracellular] + H2O [cytosol] + ATP [cytosol] -> ADP [cytosol] + Phosphate [cytosol] + H+ [cytosol] + PAN [cytosol]. ATP:pantothenate 4-phosphotransferase, no gene assigned.
- PAN + ATP <-> ADP + H+ + 4-phosphopantothenate in the cytosol. ATP:pantothenate 4'-phosphotransferase (EC 2.7.1.33), encoded by efal:FH779_16295.
- 4-phosphopantothenate + CTP + L-Cysteine -> PPi + CMP + 2 H+ + (R)-4'-Phosphopantothenoyl-L-cysteine in the cytosol. (R)-4'-Phosphopantothenate:L-Cysteine Ligase (EC 6.3.2.5), encoded by efal:FH779_09010.